Organism: Pan troglodytes

Receptors in cell-cell communication lists:
LRP1: listed by ConnectomeDB2025; inferred from the human pair; PMID 1464627, 15178744
LRP11: listed by ConnectomeDB2025; inferred from the human pair; PMID 1464627
LRP2: listed by ConnectomeDB2025; inferred from the human pair; PMID 1464627

Ligand: LTF